Organism: Pseudomonas mangrovi. Proteins placed by automatic annotation (unreviewed entries).

Sub-pathway: acetyl-CoA from acetate
Step 1 of 2: acetate kinase (EC 2.7.2.1). Genes: ackA (DBO85_08780, A0A2T5PA81)
  acetate + ATP = acetyl phosphate + ADP [RHEA:11352]
Step 2 of 2: phosphate acetyltransferase (EC 2.3.1.8). Genes: DBO85_08785 (A0A2T5PA64)
  acetyl-CoA + phosphate = acetyl phosphate + CoA [RHEA:19521]

Pathway: acetyl-CoA biosynthesis (metabolic intermediate biosynthesis) in Pseudomonas mangrovi.
